Pathway: Nucleotide excision repair - Paramuribaculum intestinale
KEGG pathway pii03420
Organism: Paramuribaculum intestinale (Prokaryotes > Bacteria > Bacteroidota > Paramuribaculum)
Derived from the reference map by orthology, which does not show that the pathway is active here.
Only part of this genome's gene assignments is listed here.
Class: Genetic Information Processing > Replication and repair

[Genes]
- ligA (NF347_04580): NAD-dependent DNA ligase LigA [K01972; EC 6.5.1.2]
- polA (NF347_08480): DNA polymerase I [K02335; EC 2.7.7.7]
- NF347_05885: UvrD-helicase domain-containing protein [K03657; EC 5.6.2.4]
- uvrA (NF347_00095): excinuclease ABC subunit A [K03701]
- uvrA (NF347_01845): excinuclease ABC subunit A [K03701]
- uvrB (NF347_04320): excinuclease ABC subunit B [K03702]
- uvrC (NF347_12050): excinuclease ABC subunit C [K03703]
- mfd (NF347_11285): transcription-repair coupling factor [K03723; EC 5.6.2.4]
